L-arginine degradation via ADI pathway in Phocoenobacter uteri

Class: Amino-acid degradation. Proteins placed by automatic annotation (unreviewed entries).

Sub-pathway: carbamoyl phosphate from L-arginine
Step 1 of 2: arginine deiminase (EC 3.5.3.6). Genes: arcA_2 (NCTC12872_00430, A0A379C9X9)
  L-arginine + H2O = L-citrulline + NH4(+) [RHEA:19597]
